One subsystem of Photobacterium_phosphoreum_S20_bc16__testmultiplegenomes.RAST.fbamodel (TheMEMOLab/SalmonMicrobialGenomeAtlas_SMGA), a genome-scale metabolic model of Photobacterium phosphoreum: 7 reactions and 7 genes.
The model file names no subsystems; reactions are grouped by the subsystem or pathway that their identifiers have in BiGG, VMH, KEGG or MetaCyc, so a group may be only a fragment of its pathway.

- NADPH + H+ + d-biotin d-sulfoxide → H2O + NADP + BIOT in the cytosol_0. Biotin sulfoxide reductase, encoded by Photobacterium_phosphoreum_S20_bc16__testmultiplegenomes.RAST.CDS.2817 or Photobacterium_phosphoreum_S20_bc16__testmultiplegenomes.RAST.CDS.3876.
- ATP + BIOT → PPi + Biotinyl-5-AMP in the cytosol_0. Biotin:CoA ligase (AMP-forming) (EC 6.2.1.11, 6.3.4.10, 6.3.4.11), encoded by Photobacterium_phosphoreum_S20_bc16__testmultiplegenomes.RAST.CDS.1632.
- Biotinyl-5-AMP + Apo-[carboxylase] ⇌ AMP + H+ + Holo-[carboxylase] in the cytosol_0. Biotinyl-5'-AMP:apo-[carboxylase] ligase (AMP-forming) (EC 6.3.4.10, 6.3.4.11, 6.3.4.15), encoded by Photobacterium_phosphoreum_S20_bc16__testmultiplegenomes.RAST.CDS.1632.
- L-Alanine + H+ + Pimeloyl-CoA → CoA + CO2 + 8-Amino-7-oxononanoate in the cytosol_0. 6 Carboxyhexanoyl CoA L alanine C carboxyhexanoyltransferase decarboxylating (EC 2.3.1.47), encoded by Photobacterium_phosphoreum_S20_bc16__testmultiplegenomes.RAST.CDS.624.
- S-Adenosyl-L-methionine + 8-Amino-7-oxononanoate ⇌ 7-8-Diaminononanoate + S-Adenosyl-4-methylthio-2-oxobutanoate in the cytosol_0. S-Adenosyl-L-methionine:8-amino-7-oxononanoate aminotransferase (EC 2.6.1.62), encoded by Photobacterium_phosphoreum_S20_bc16__testmultiplegenomes.RAST.CDS.626.
- ATP + CO2 + 7-8-Diaminononanoate → ADP + Phosphate + 3 H+ + Dethiobiotin in the cytosol_0. 7,8-Diaminononanoate:carbon-dioxide cyclo-ligase (EC 6.3.3.3), encoded by Photobacterium_phosphoreum_S20_bc16__testmultiplegenomes.RAST.CDS.622.
- H2O + O-[S-(6-methoxycarbonylhexanoyl)pantetheine-4'-phosphoryl]-L-serine(1-) residue ⇌ Methanol + 7-Hydroxy-7-oxoheptanoyl-[acyl-carrier protein] in the cytosol_0. pimelyl acyl carrier protein methyl ester hydrolase (EC 3.1.1.85), encoded by Photobacterium_phosphoreum_S20_bc16__testmultiplegenomes.RAST.CDS.1913.

Subsystem: Biotin metabolism